IMP biosynthesis via de novo pathway in Peribacillus saganii

Class: Purine metabolism. Proteins placed by automatic annotation (unreviewed entries).

Sub-pathway: IMP from 5-formamido-1-(5-phospho-D-ribosyl)imidazole-4-carboxamide
Step 1 of 1: IMP cyclohydrolase (EC 3.5.4.10); phosphoribosylaminoimidazolecarboxamide formyltransferase (EC 2.1.2.3). Genes: purH (D0469_10485, A0A372LQ35)
  IMP + H2O = 5-formamido-1-(5-phospho-D-ribosyl)imidazole-4-carboxamide [RHEA:18445]
  (6R)-10-formyltetrahydrofolate + 5-amino-1-(5-phospho-beta-D-ribosyl)imidazole-4-carboxamide = 5-formamido-1-(5-phospho-D-ribosyl)imidazole-4-carboxamide + (6S)-5,6,7,8-tetrahydrofolate [RHEA:22192]

Sub-pathway: N(1)-(5-phospho-D-ribosyl)glycinamide from 5-phospho-alpha-D-ribose 1-diphosphate
Step 1 of 2: amidophosphoribosyltransferase (EC 2.4.2.14). Genes: purF (D0469_10470, A0A372LMZ9)
  5-phospho-beta-D-ribosylamine + L-glutamate + diphosphate = 5-phospho-alpha-D-ribose 1-diphosphate + L-glutamine + H2O [RHEA:14905]
Step 2 of 2: phosphoribosylamine--glycine ligase (EC 6.3.4.13). Genes: purD (D0469_10490, A0A372LN14)
  5-phospho-beta-D-ribosylamine + glycine + ATP = N(1)-(5-phospho-beta-D-ribosyl)glycinamide + ADP + phosphate + H(+) [RHEA:17453]

Sub-pathway: N(2)-formyl-N(1)-(5-phospho-D-ribosyl)glycinamide from N(1)-(5-phospho-D-ribosyl)glycinamide (10-formyl THF route)
Step 1 of 1: phosphoribosylglycinamide formyltransferase 1 (EC 2.1.2.2). Genes: purN (D0469_10480, A0A372LN05)
  N(1)-(5-phospho-beta-D-ribosyl)glycinamide + (6R)-10-formyltetrahydrofolate = N(2)-formyl-N(1)-(5-phospho-beta-D-ribosyl)glycinamide + (6S)-5,6,7,8-tetrahydrofolate + H(+) [RHEA:15053]

Sub-pathway: N(2)-formyl-N(1)-(5-phospho-D-ribosyl)glycinamide from N(1)-(5-phospho-D-ribosyl)glycinamide (formate route)
Step 1 of 1: phosphoribosylglycinamide formyltransferase 2 (EC 6.3.1.21). Genes: purT (D0469_13880, A0A372LLB6)
  N(1)-(5-phospho-beta-D-ribosyl)glycinamide + formate + ATP = N(2)-formyl-N(1)-(5-phospho-beta-D-ribosyl)glycinamide + ADP + phosphate + H(+) [RHEA:24829]

Sub-pathway: 5-amino-1-(5-phospho-D-ribosyl)imidazole from N(2)-formyl-N(1)-(5-phospho-D-ribosyl)glycinamide
Step 1 of 2: phosphoribosylformylglycinamidine synthase (EC 6.3.5.3). Genes: purS (D0469_10455, A0A372LN39), purL (D0469_10465, A0A372LP27)
  N(2)-formyl-N(1)-(5-phospho-beta-D-ribosyl)glycinamide + L-glutamine + ATP + H2O = 2-formamido-N(1)-(5-O-phospho-beta-D-ribosyl)acetamidine + L-glutamate + ADP + phosphate + H(+) [RHEA:17129]
Step 1 of 2: phosphoribosylformylglycinamidine synthase (EC 6.3.5.3); glutaminase (EC 3.5.1.2). Genes: purQ (D0469_10460, A0A372LN16)
  N(2)-formyl-N(1)-(5-phospho-beta-D-ribosyl)glycinamide + L-glutamine + ATP + H2O = 2-formamido-N(1)-(5-O-phospho-beta-D-ribosyl)acetamidine + L-glutamate + ADP + phosphate + H(+) [RHEA:17129]
  L-glutamine + H2O = L-glutamate + NH4(+) [RHEA:15889]
Step 2 of 2: phosphoribosylformylglycinamidine cyclo-ligase (EC 6.3.3.1). Genes: purM (D0469_10475, A0A372LP77)
  2-formamido-N(1)-(5-O-phospho-beta-D-ribosyl)acetamidine + ATP = 5-amino-1-(5-phospho-beta-D-ribosyl)imidazole + ADP + phosphate + H(+) [RHEA:23032]

Sub-pathway: 5-amino-1-(5-phospho-D-ribosyl)imidazole-4-carboxylate from 5-amino-1-(5-phospho-D-ribosyl)imidazole (N5-CAIR route)
Step 1 of 2: 5-(carboxyamino)imidazole ribonucleotide synthase (EC 6.3.4.18). Genes: purK (D0469_10440, A0A372LMZ8)
  5-amino-1-(5-phospho-beta-D-ribosyl)imidazole + hydrogencarbonate + ATP = 5-carboxyamino-1-(5-phospho-D-ribosyl)imidazole + ADP + phosphate + 2 H(+) [RHEA:19317]
Step 2 of 2: 5-(carboxyamino)imidazole ribonucleotide mutase (EC 5.4.99.18). Genes: purE (D0469_10435, A0A372LQ24)
  5-carboxyamino-1-(5-phospho-D-ribosyl)imidazole + H(+) = 5-amino-1-(5-phospho-D-ribosyl)imidazole-4-carboxylate [RHEA:13193]

Sub-pathway: 5-amino-1-(5-phospho-D-ribosyl)imidazole-4-carboxamide from 5-amino-1-(5-phospho-D-ribosyl)imidazole-4-carboxylate
Step 1 of 2: phosphoribosylaminoimidazolesuccinocarboxamide synthase (EC 6.3.2.6). Genes: purC (D0469_10450, A0A372LNW8)
  5-amino-1-(5-phospho-D-ribosyl)imidazole-4-carboxylate + L-aspartate + ATP = (2S)-2-[5-amino-1-(5-phospho-beta-D-ribosyl)imidazole-4-carboxamido]succinate + ADP + phosphate + 2 H(+) [RHEA:22628]
Step 2 of 2: adenylosuccinate lyase (EC 4.3.2.2). Genes: D0469_10445 (A0A372LNF9)
  N(6)-(1,2-dicarboxyethyl)-AMP = fumarate + AMP [RHEA:16853]
  (2S)-2-[5-amino-1-(5-phospho-beta-D-ribosyl)imidazole-4-carboxamido]succinate = 5-amino-1-(5-phospho-beta-D-ribosyl)imidazole-4-carboxamide + fumarate [RHEA:23920]

Sub-pathway: formate from 10-formyl-5,6,7,8-tetrahydrofolate
Step 1 of 1: formyltetrahydrofolate deformylase (EC 3.5.1.10). Genes: purU (D0469_10275, A0A372LPG7)
  (6R)-10-formyltetrahydrofolate + H2O = (6S)-5,6,7,8-tetrahydrofolate + formate + H(+) [RHEA:19833]
